A KEGG organism pathway
Organism: Chelonia mydas (green sea turtle) (Eukaryotes > Animals > Reptiles > Testudines)
Genes are placed on KEGG's reference pathway by orthology. The organism may not use every step.

## Reactions
Phenylpyruvate <=> L-Phenylalanine. L-Phenylalanine + 2-Oxoglutarate <=> Phenylpyruvate + L-Glutamate (R00694, EC 2.6.1.1, 2.6.1.5). Catalysed by tyrosine aminotransferase: TAT (102947455); aspartate aminotransferase, cytoplasmic: GOT1L1 (102930536), GOT1 (102946627); aspartate aminotransferase, mitochondrial: GOT2 (102940546).
Phenylpyruvate => 2-Hydroxyphenylacetate. Phenylpyruvate + Oxygen <=> 2-Hydroxyphenylacetate + CO2 (R01372, EC 1.13.11.27). Catalysed by 4-hydroxyphenylpyruvate dioxygenase: HPD (102934914).
Phenylacetaldehyde <=> Phenylacetic acid. Phenylacetaldehyde + NAD+ + H2O <=> Phenylacetic acid + NADH + H+ (R02536, EC 1.2.1.5). Catalysed by aldehyde dehydrogenase (NAD(P)+): 102931111, ALDH3B1 (102936985).
Phenylacetaldehyde <=> Phenylacetic acid. Phenylacetaldehyde + NADP+ + H2O <=> Phenylacetic acid + NADPH + H+ (R02537, EC 1.2.1.5). Catalysed by aldehyde dehydrogenase (NAD(P)+): 102931111, ALDH3B1.
Phenylpyruvate <=> 2-Hydroxy-3-phenylpropenoate (R01378, EC 5.3.2.1). Catalysed by phenylpyruvate tautomerase: 102947909, MIF (102948142).
L-Phenylalanine => Phenylpyruvate. L-Phenylalanine + H2O + Oxygen <=> Phenylpyruvate + Ammonia + Hydrogen peroxide (R00689, EC 1.4.3.2). Catalysed by L-amino-acid oxidase: 102942718, 102945232, 102945460, 102945689, 102945918, 102947871.
L-Phenylalanine => Phenethylamine. L-Phenylalanine <=> Phenethylamine + CO2 (R00699, EC 4.1.1.28). Catalysed by aromatic-L-amino-acid/L-tryptophan decarboxylase: DDC (102937578).
Phenethylamine <=> Phenylacetaldehyde. Phenethylamine + Oxygen + H2O <=> Phenylacetaldehyde + Ammonia + Hydrogen peroxide (R02613, EC 1.4.3.21, 1.4.3.4). Catalysed by monoamine oxidase: 102935766, 102945341; primary-amine oxidase: AOC3 (102935443).
L-Phenylalanine => L-Tyrosine. Tetrahydrobiopterin + L-Phenylalanine + Oxygen <=> Dihydrobiopterin + L-Tyrosine + H2O (R01795, EC 1.14.16.1). Catalysed by phenylalanine-4-hydroxylase: PAH (102941454).

The pathway described above: Phenylalanine metabolism - Chelonia mydas (green sea turtle)
KEGG pathway cmy00360
Class: Metabolism > Amino acid metabolism
